CTP biosynthesis via salvage pathway in Trichophyton rubrum CBS 118892

Class: Pyrimidine metabolism. Proteins placed by automatic annotation (unreviewed entries).

Sub-pathway: CTP from cytidine
Step 1 of 3: uridine/cytidine kinase (EC 2.7.1.48). Genes: TERG_04993 (F2SQX8)
  uridine + ATP = UMP + ADP + H(+) [RHEA:16825]
  cytidine + ATP = CMP + ADP + H(+) [RHEA:24674]
